# RNA processing > RNA modification > thiolation > CTU1-URM1 pathway > CTU1-CTU2 tRNA thiouridylase complex > component CTU1

Organism: Zea mays
Source: MapMan bin assignment (PLAZA 5.0)

Genes assigned to this bin (1):
- LOC100193637 (Cytoplasmic tRNA 2-thiolation protein 1)

Identifier: 16.5.5.1.4.1
Parent bin: RNA processing > RNA modification > thiolation > CTU1-URM1 pathway > CTU1-CTU2 tRNA thiouridylase complex
